EMBL GEMs Acinetobacter harbinensis HITLi 7: Glycerophospholipid metabolism
Organism: Acinetobacter harbinensis HITLi 7
155 reactions and 14 genes.
The model file names no subsystems; reactions are grouped by the subsystem or pathway that their identifiers have in BiGG, VMH, KEGG or MetaCyc, so a group may be only a fragment of its pathway.

reaction | equation | compartment | EC | gene rule | PMID
2AGPEAT120: 2-acyl-glycerophospho-ethanolamine acyltransferase (n-C12:0) | 2-Acyl-sn-glycero-3-phosphoethanolamine (n-C12:0) + ATP + Dodecanoate (n-C12:0) => AMP + Phosphatidylethanolamine (didodecanoyl, n-C12:0) + Diphosphate | cytosol | - | WP_039622538.1 | -
2AGPEAT140: 2-acyl-glycerophospho-ethanolamine acyltransferase (n-C14:0) | 2-Acyl-sn-glycero-3-phosphoethanolamine (n-C14:0) + ATP + Tetradecanoate (n-C14:0) => AMP + Phosphatidylethanolamine (ditetradecanoyl, n-C14:0) + Diphosphate | cytosol | - | WP_039622538.1 | -
2AGPEAT141: 2-acyl-glycerophospho-ethanolamine acyltransferase (n-C14:1) | 2-Acyl-sn-glycero-3-phosphoethanolamine (n-C14:1) + ATP + Tetradecenoate (n-C14:1) => AMP + Phosphatidylethanolamine (ditetradec-7-enoyl, n-C14:1) + Diphosphate | cytosol | - | WP_039622538.1 | -
2AGPEAT160: 2-acyl-glycerophospho-ethanolamine acyltransferase (n-C16:0) | 2-Acyl-sn-glycero-3-phosphoethanolamine (n-C16:0) + ATP + Hexadecanoate (n-C16:0) => AMP + Phosphatidylethanolamine (dihexadecanoyl, n-C16:0) + Diphosphate | cytosol | 2.3.1.40 | WP_039622538.1 | -
2AGPEAT161: 2-acyl-glycerophospho-ethanolamine acyltransferase (n-C16:1) | 2-Acyl-sn-glycero-3-phosphoethanolamine (n-C16:1) + ATP + Hexadecenoate (n-C16:1) => AMP + Phosphatidylethanolamine (dihexadec-9enoyl, n-C16:1) + Diphosphate | cytosol | - | WP_039622538.1 | -
2AGPEAT180: 2-acyl-glycerophospho-ethanolamine acyltransferase (n-C18:0) | 2-Acyl-sn-glycero-3-phosphoethanolamine (n-C18:0) + ATP + Octadecanoate (n-C18:0) => AMP + Phosphatidylethanolamine (dioctadecanoyl, n-C18:0) + Diphosphate | cytosol | 2.3.1.40 | WP_039622538.1 | -
2AGPEAT181: 2-acyl-glycerophospho-ethanolamine acyltransferase (n-C18:1) | 2-Acyl-sn-glycero-3-phosphoethanolamine (n-C18:1) + ATP + Octadecenoate (n-C18:1) => AMP + Phosphatidylethanolamine (dioctadec-11-enoyl, n-C18:1) + Diphosphate | cytosol | - | WP_039622538.1 | -
2AGPGAT120: 2-acyl-glycerophospho-glycerol acyltransferase (n-C12:0) | 2-Acyl-sn-glycero-3-phosphoglycerol (n-C12:0) + ATP + Dodecanoate (n-C12:0) => AMP + Phosphatidylglycerol (didodecanoyl, n-C12:0) + Diphosphate | cytosol | - | WP_039622538.1 | -
2AGPGAT140: 2-acyl-glycerophospho-glycerol acyltransferase (n-C14:0) | 2-Acyl-sn-glycero-3-phosphoglycerol (n-C14:0) + ATP + Tetradecanoate (n-C14:0) => AMP + Phosphatidylglycerol (ditetradecanoyl, n-C14:0) + Diphosphate | cytosol | - | WP_039622538.1 | -
2AGPGAT141: 2-acyl-glycerophospho-glycerol acyltransferase (n-C14:1) | 2-Acyl-sn-glycero-3-phosphoglycerol (n-C14:1) + ATP + Tetradecenoate (n-C14:1) => AMP + Phosphatidylglycerol (ditetradec-7-enoyl, n-C14:1) + Diphosphate | cytosol | - | WP_039622538.1 | -
2AGPGAT160: 2-acyl-glycerophospho-glycerol acyltransferase (n-C16:0) | 2-Acyl-sn-glycero-3-phosphoglycerol (n-C16:0) + ATP + Hexadecanoate (n-C16:0) => AMP + Phosphatidylglycerol (dihexadecanoyl, n-C16:0) + Diphosphate | cytosol | - | WP_039622538.1 | -
2AGPGAT161: 2-acyl-glycerophospho-glycerol acyltransferase (n-C16:1) | 2-Acyl-sn-glycero-3-phosphoglycerol (n-C16:1) + ATP + Hexadecenoate (n-C16:1) => AMP + Phosphatidylglycerol (dihexadec-9-enoyl, n-C16:1) + Diphosphate | cytosol | - | WP_039622538.1 | -
2AGPGAT180: 2-acyl-glycerophospho-glycerol acyltransferase (n-C18:0) | 2-Acyl-sn-glycero-3-phosphoglycerol (n-C18:0) + ATP + Octadecanoate (n-C18:0) => AMP + Phosphatidylglycerol (dioctadecanoyl, n-C18:0) + Diphosphate | cytosol | - | WP_039622538.1 | -
2AGPGAT181: 2-acyl-glycerophospho-glycerol acyltransferase (n-C18:1) | 2-Acyl-sn-glycero-3-phosphoglycerol (n-C18:1) + ATP + Octadecenoate (n-C18:1) => AMP + Phosphatidylglycerol (dioctadec-11-enoyl, n-C18:1) + Diphosphate | cytosol | - | WP_039622538.1 | -
DAGK140: Diacylglycerol kinase (n-C14:0) | 1,2-Diacyl-sn-glycerol (ditetradecanoyl, n-C14:0) + ATP => ADP + H+ + 1,2-ditetradecanoyl-sn-glycerol 3-phosphate | cytosol | - | WP_039623209.1 | -
DASYN140: CDP-diacylglycerol synthetase (n-C14:0) | CTP + H+ + 1,2-ditetradecanoyl-sn-glycerol 3-phosphate => CDP-1,2-ditetradecanoylglycerol + Diphosphate | cytosol | 2.7.7.41 | WP_039621968.1 | -
PGSA140: Phosphatidylglycerol synthase (n-C14:0) | CDP-1,2-ditetradecanoylglycerol + Glycerol 3-phosphate => CMP + H+ + Phosphatidylglycerophosphate (ditetradecanoyl, n-C14:0) | cytosol | - | - | -
PGPP140: Phosphatidylglycerol phosphate phosphatase (n-C14:0) | H2O + Phosphatidylglycerophosphate (ditetradecanoyl, n-C14:0) => Phosphatidylglycerol (ditetradecanoyl, n-C14:0) + Phosphate | cytosol | - | WP_052251744.1 | -
PSSA140: Phosphatidylserine syntase (n-C14:0) | CDP-1,2-ditetradecanoylglycerol + L-Serine => CMP + H+ + Phosphatidylserine (ditetradecanoyl, n-C14:0) | cytosol | - | - | -
PSD140: Phosphatidylserine decarboxylase (n-C14:0) | H+ + Phosphatidylserine (ditetradecanoyl, n-C14:0) => CO2 + Phosphatidylethanolamine (ditetradecanoyl, n-C14:0) | cytosol | - | - | -
DAGK141: Diacylglycerol kinase (n-C14:1) | 1,2-Diacyl-sn-glycerol (ditetradec-7-enoyl, n-C14:1) + ATP => ADP + H+ + 1,2-ditetradec-7-enoyl-sn-glycerol 3-phosphate | cytosol | - | WP_039623209.1 | -
DASYN141: CDP-diacylglycerol synthetase (n-C14:1) | CTP + H+ + 1,2-ditetradec-7-enoyl-sn-glycerol 3-phosphate => CDP-1,2-ditetradec-7-enoylglycerol + Diphosphate | cytosol | 2.7.7.41 | WP_039621968.1 | -
PGSA141: Phosphatidylglycerol synthase (n-C14:1) | CDP-1,2-ditetradec-7-enoylglycerol + Glycerol 3-phosphate => CMP + H+ + Phosphatidylglycerophosphate (ditetradec-7-enoyl, n-C14:1) | cytosol | - | - | -
PGPP141: Phosphatidylglycerol phosphate phosphatase (n-C14:1) | H2O + Phosphatidylglycerophosphate (ditetradec-7-enoyl, n-C14:1) => Phosphatidylglycerol (ditetradec-7-enoyl, n-C14:1) + Phosphate | cytosol | - | WP_052251744.1 | -
PSSA141: Phosphatidylserine syntase (n-C14:1) | CDP-1,2-ditetradec-7-enoylglycerol + L-Serine => CMP + H+ + Phosphatidylserine (ditetradec-7-enoyl, n-C14:1) | cytosol | - | - | -
PSD141: Phosphatidylserine decarboxylase (n-C14:1) | H+ + Phosphatidylserine (ditetradec-7-enoyl, n-C14:1) => CO2 + Phosphatidylethanolamine (ditetradec-7-enoyl, n-C14:1) | cytosol | - | - | -
DAGK160: Diacylglycerol kinase (n-C16:0) | 1,2-Diacyl-sn-glycerol (dihexadecanoyl, n-C16:0) + ATP => ADP + H+ + 1,2-dihexadecanoyl-sn-glycerol 3-phosphate | cytosol | 2.7.1.107 | WP_039623209.1 | -
DASYN160: CDP-diacylglycerol synthetase (n-C16:0) | CTP + H+ + 1,2-dihexadecanoyl-sn-glycerol 3-phosphate => CDP-1,2-dihexadecanoylglycerol + Diphosphate | cytosol | 2.7.7.41 | WP_039621968.1 | -
CDPPT160 | CDP-1,2-dihexadecanoylglycerol + Myo-Inositol => CMP + H+ + Phosphatidyl 1D myo inositol | cytosol | - | - | -
PGSA160: Phosphatidylglycerol synthase (n-C16:0) | CDP-1,2-dihexadecanoylglycerol + Glycerol 3-phosphate => CMP + H+ + Phosphatidylglycerophosphate (dihexadecanoyl, n-C16:0) | cytosol | 2.7.8.5 | WP_039620115.1 | -
PGPP160: Phosphatidylglycerol phosphate phosphatase (n-C16:0) | H2O + Phosphatidylglycerophosphate (dihexadecanoyl, n-C16:0) => Phosphatidylglycerol (dihexadecanoyl, n-C16:0) + Phosphate | cytosol | 3.1.3.27 | WP_052251744.1 | -
PSSA160: Phosphatidylserine syntase (n-C16:0) | CDP-1,2-dihexadecanoylglycerol + L-Serine => CMP + H+ + Phosphatidylserine (dihexadecanoyl, n-C16:0) | cytosol | 2.7.8.8 | WP_039619743.1 | -
PSD160: Phosphatidylserine decarboxylase (n-C16:0) | H+ + Phosphatidylserine (dihexadecanoyl, n-C16:0) => CO2 + Phosphatidylethanolamine (dihexadecanoyl, n-C16:0) | cytosol | 4.1.1.65 | WP_039620286.1 | -
DAGK161: Diacylglycerol kinase (n-C16:1) | 1,2-Diacyl-sn-glycerol (dihexadec-9-enoyl, n-C16:1) + ATP => ADP + H+ + 1,2-dihexadec-9-enoyl-sn-glycerol 3-phosphate | cytosol | - | WP_039623209.1 | -
DASYN161: CDP-diacylglycerol synthetase (n-C16:1) | CTP + H+ + 1,2-dihexadec-9-enoyl-sn-glycerol 3-phosphate => CDP-1,2-dihexadec-9-enoylglycerol + Diphosphate | cytosol | 2.7.7.41 | WP_039621968.1 | -
PGSA161: Phosphatidylglycerol synthase (n-C16:1) | CDP-1,2-dihexadec-9-enoylglycerol + Glycerol 3-phosphate => CMP + H+ + Phosphatidylglycerophosphate (dihexadec-9-enoyl, n-C16:1) | cytosol | 2.7.8.5 | WP_039620115.1 | -
PGPP161: Phosphatidylglycerol phosphate phosphatase (n-C16:1) | H2O + Phosphatidylglycerophosphate (dihexadec-9-enoyl, n-C16:1) => Phosphatidylglycerol (dihexadec-9-enoyl, n-C16:1) + Phosphate | cytosol | 3.1.3.27 | WP_052251744.1 | -
PSSA161: Phosphatidylserine syntase (n-C16:1) | CDP-1,2-dihexadec-9-enoylglycerol + L-Serine => CMP + H+ + Phosphatidylserine (dihexadec-9-enoyl, n-C16:1) | cytosol | 2.7.8.8 | WP_039619743.1 | -
PSD161: Phosphatidylserine decarboxylase (n-C16:1) | H+ + Phosphatidylserine (dihexadec-9-enoyl, n-C16:1) => CO2 + Phosphatidylethanolamine (dihexadec-9enoyl, n-C16:1) | cytosol | 4.1.1.65 | WP_039620286.1 | -
DAGK181: Diacylglycerol kinase (n-C18:1) | 1,2-Diacyl-sn-glycerol (dioctadec-11-enoyl, n-C18:1) + ATP => ADP + H+ + 1,2-dioctadec-11-enoyl-sn-glycerol 3-phosphate | cytosol | - | WP_039623209.1 | -
DASYN181: CDP-diacylglycerol synthetase (n-C18:1) | CTP + H+ + 1,2-dioctadec-11-enoyl-sn-glycerol 3-phosphate => CDP-1,2-dioctadec-11-enoylglycerol + Diphosphate | cytosol | 2.7.7.41 | WP_039621968.1 | -
PGSA181: Phosphatidylglycerol synthase (n-C18:1) | CDP-1,2-dioctadec-11-enoylglycerol + Glycerol 3-phosphate => CMP + H+ + Phosphatidylglycerophosphate (dioctadec-11-enoyl, n-C18:1) | cytosol | 2.7.8.5 | WP_039620115.1 | -
PGPP181: Phosphatidylglycerol phosphate phosphatase (n-C18:1) | H2O + Phosphatidylglycerophosphate (dioctadec-11-enoyl, n-C18:1) => Phosphatidylglycerol (dioctadec-11-enoyl, n-C18:1) + Phosphate | cytosol | 3.1.3.27 | WP_052251744.1 | -
PSSA181: Phosphatidylserine syntase (n-C18:1) | CDP-1,2-dioctadec-11-enoylglycerol + L-Serine => CMP + H+ + Phosphatidylserine (dioctadec-11-enoyl, n-C18:1) | cytosol | 2.7.8.8 | WP_039619743.1 | -
PSD181: Phosphatidylserine decarboxylase (n-C18:1) | H+ + Phosphatidylserine (dioctadec-11-enoyl, n-C18:1) => CO2 + Phosphatidylethanolamine (dioctadec-11-enoyl, n-C18:1) | cytosol | 4.1.1.65 | WP_039620286.1 | -
GPDDA1: Glycerophosphodiester phosphodiesterase (Glycerophosphocholine) | Sn-Glycero-3-phosphocholine + H2O => Choline + Glycerol 3-phosphate + H+ | cytosol | 3.1.4.46 | WP_039623613.1 | -
G3PAT120: Glycerol-3-phosphate acyltransferase (C12:0) | Dodecanoyl-ACP (n-C12:0ACP) + Glycerol 3-phosphate => 1-dodecanoyl-sn-glycerol 3-phosphate + Acyl carrier protein | cytosol | 2.3.1.15 | WP_039619861.1 | -
AGPAT120: 1-tetradecanoyl-sn-glycerol 3-phosphate O-acyltransferase (n-C12:0) | 1-dodecanoyl-sn-glycerol 3-phosphate + Dodecanoyl-ACP (n-C12:0ACP) => Acyl carrier protein + 1,2-didodecanoyl-sn-glycerol 3-phosphate | cytosol | 2.3.1.51 | - | -
DASYN120: CDP-diacylglycerol synthetase (n-C12:0) | CTP + H+ + 1,2-didodecanoyl-sn-glycerol 3-phosphate => CDP-1,2-didodecanoylglycerol + Diphosphate | cytosol | 2.7.7.41 | WP_039621968.1 | -
PGSA120: Phosphatidylglycerol synthase (n-C12:0) | CDP-1,2-didodecanoylglycerol + Glycerol 3-phosphate => CMP + H+ + Phosphatidylglycerophosphate (didodecanoyl, n-C12:0) | cytosol | 2.7.8.5 | WP_039620115.1 | -
PGPP120: Phosphatidylglycerol phosphate phosphatase (n-C14:0) | H2O + Phosphatidylglycerophosphate (didodecanoyl, n-C12:0) => Phosphatidylglycerol (didodecanoyl, n-C12:0) + Phosphate | cytosol | 3.1.3.27 | WP_052251744.1 | -
PSSA120: Phosphatidylserine syntase (n-C12:0) | CDP-1,2-didodecanoylglycerol + L-Serine => CMP + H+ + Phosphatidylserine (didodecanoyl, n-C12:0) | cytosol | 2.7.8.8 | WP_039619743.1 | -
PSD120: Phosphatidylserine decarboxylase (n-C12:0) | H+ + Phosphatidylserine (didodecanoyl, n-C12:0) => CO2 + Phosphatidylethanolamine (didodecanoyl, n-C12:0) | cytosol | 4.1.1.65 | WP_039620286.1 | -
PAPA120: Phosphatidate phosphatase (n-C12:0) | H2O + 1,2-didodecanoyl-sn-glycerol 3-phosphate => 1,2-Diacyl-sn-glycerol (didodecanoyl, n-C12:0) + Phosphate | cytosol | - | - | -
DAGK120: Diacylglycerol kinase (n-C12:0) | 1,2-Diacyl-sn-glycerol (didodecanoyl, n-C12:0) + ATP => ADP + H+ + 1,2-didodecanoyl-sn-glycerol 3-phosphate | cytosol | - | WP_039623209.1 | -
G3PAT140: Glycerol-3-phosphate acyltransferase (C14:0) | Glycerol 3-phosphate + Myristoyl-ACP (n-C14:0ACP) => 1-tetradecanoyl-sn-glycerol 3-phosphate + Acyl carrier protein | cytosol | 2.3.1.15 | - | -
AGPAT140: 1-tetradecanoyl-sn-glycerol 3-phosphate O-acyltransferase (n-C14:0) | 1-tetradecanoyl-sn-glycerol 3-phosphate + Myristoyl-ACP (n-C14:0ACP) => Acyl carrier protein + 1,2-ditetradecanoyl-sn-glycerol 3-phosphate | cytosol | 2.3.1.51 | - | -
G3PAT141: Glycerol-3-phosphate acyltransferase (C14:1) | Glycerol 3-phosphate + Cis-tetradec-7-enoyl-[acyl-carrier protein] (n-C14:1) => 1-tetradec-7-enoyl-sn-glycerol 3-phosphate + Acyl carrier protein | cytosol | 2.3.1.15 | - | -
AGPAT141: 1-tetradec-7-enoyl-sn-glycerol 3-phosphate O-acyltransferase (n-C14:1) | 1-tetradec-7-enoyl-sn-glycerol 3-phosphate + Cis-tetradec-7-enoyl-[acyl-carrier protein] (n-C14:1) => Acyl carrier protein + 1,2-ditetradec-7-enoyl-sn-glycerol 3-phosphate | cytosol | 2.3.1.51 | - | -
G3PAT160: Glycerol-3-phosphate acyltransferase (C16:0) | Glycerol 3-phosphate + Palmitoyl-ACP (n-C16:0ACP) => 1-hexadecanoyl-sn-glycerol 3-phosphate + Acyl carrier protein | cytosol | 2.3.1.15 | WP_039619861.1 | -
AGPAT160: 1-hexadecanoyl-sn-glycerol 3-phosphate O-acyltransferase (n-C16:0) | 1-hexadecanoyl-sn-glycerol 3-phosphate + Palmitoyl-ACP (n-C16:0ACP) => Acyl carrier protein + 1,2-dihexadecanoyl-sn-glycerol 3-phosphate | cytosol | 2.3.1.51 | WP_039623581.1 | -
G3PAT161: Glycerol-3-phosphate acyltransferase (C16:1) | Glycerol 3-phosphate + Cis-hexadec-9-enoyl-[acyl-carrier protein] (n-C16:1) => 1-hexadec-9-enoyl-sn-glycerol 3-phosphate + Acyl carrier protein | cytosol | 2.3.1.15 | WP_039619861.1 | -
AGPAT161: 1-hexadec-7-enoyl-sn-glycerol 3-phosphate O-acyltransferase (n-C16:1) | 1-hexadec-9-enoyl-sn-glycerol 3-phosphate + Cis-hexadec-9-enoyl-[acyl-carrier protein] (n-C16:1) => Acyl carrier protein + 1,2-dihexadec-9-enoyl-sn-glycerol 3-phosphate | cytosol | 2.3.1.51 | WP_039623581.1 | -
G3PAT180: Glycerol-3-phosphate acyltransferase (C18:0) | Glycerol 3-phosphate + Octadecanoyl-ACP (n-C18:0ACP) => 1-octadecanoyl-sn-glycerol 3-phosphate + Acyl carrier protein | cytosol | 2.3.1.15 | WP_039619861.1 | -
AGPAT180: 1-octadecanoyl-sn-glycerol 3-phosphate O-acyltransferase (n-C18:0) | 1-octadecanoyl-sn-glycerol 3-phosphate + Octadecanoyl-ACP (n-C18:0ACP) => Acyl carrier protein + 1,2-dioctadecanoyl-sn-glycerol 3-phosphate | cytosol | 2.3.1.51 | WP_039623581.1 | -
DASYN180: CDP-diacylglycerol synthetase (n-C18:0) | CTP + H+ + 1,2-dioctadecanoyl-sn-glycerol 3-phosphate => CDP-1,2-dioctadecanoylglycerol + Diphosphate | cytosol | 2.7.7.41 | WP_039621968.1 | -
PGSA180: Phosphatidylglycerol synthase (n-C18:0) | CDP-1,2-dioctadecanoylglycerol + Glycerol 3-phosphate => CMP + H+ + Phosphatidylglycerophosphate (dioctadecanoyl, n-C18:0) | cytosol | 2.7.8.5 | WP_039620115.1 | -
PGPP180: Phosphatidylglycerol phosphate phosphatase (n-C18:0) | H2O + Phosphatidylglycerophosphate (dioctadecanoyl, n-C18:0) => Phosphatidylglycerol (dioctadecanoyl, n-C18:0) + Phosphate | cytosol | 3.1.3.27 | WP_052251744.1 | -
PSSA180: Phosphatidylserine syntase (n-C18:0) | CDP-1,2-dioctadecanoylglycerol + L-Serine => CMP + H+ + Phosphatidylserine (dioctadecanoyl, n-C18:0) | cytosol | 2.7.8.8 | WP_039619743.1 | -
PSD180: Phosphatidylserine decarboxylase (n-C18:0) | H+ + Phosphatidylserine (dioctadecanoyl, n-C18:0) => CO2 + Phosphatidylethanolamine (dioctadecanoyl, n-C18:0) | cytosol | 4.1.1.65 | WP_039620286.1 | -
PAPA180: Phosphatidate phosphatase (n-C18:0) | H2O + 1,2-dioctadecanoyl-sn-glycerol 3-phosphate => 1,2-Diacyl-sn-glycerol (dioctadecanoyl, n-C18:0) + Phosphate | cytosol | - | - | -
DAGK180: Diacylglycerol kinase (n-C18:0) | 1,2-Diacyl-sn-glycerol (dioctadecanoyl, n-C18:0) + ATP => ADP + H+ + 1,2-dioctadecanoyl-sn-glycerol 3-phosphate | cytosol | - | WP_039623209.1 | -
G3PAT181: Glycerol-3-phosphate acyltransferase (C18:1) | Glycerol 3-phosphate + Cis-octadec-11-enoyl-[acyl-carrier protein] (n-C18:1) => 1-octadec-11-enoyl-sn-glycerol 3-phosphate + Acyl carrier protein | cytosol | 2.3.1.15 | WP_039619861.1 | -
AGPAT181: 1-octadec-7-enoyl-sn-glycerol 3-phosphate O-acyltransferase (n-C18:1) | 1-octadec-11-enoyl-sn-glycerol 3-phosphate + Cis-octadec-11-enoyl-[acyl-carrier protein] (n-C18:1) => Acyl carrier protein + 1,2-dioctadec-11-enoyl-sn-glycerol 3-phosphate | cytosol | 2.3.1.51 | WP_039623581.1 | -
GPDDA3: Glycerophosphodiester phosphodiesterase (Glycerophosphoserine) | Glycerophosphoserine + H2O => Glycerol 3-phosphate + H+ + L-Serine | cytosol | 3.1.4.46 | WP_039623613.1 | -
GPDDA4: Glycerophosphodiester phosphodiesterase (Glycerophosphoglycerol) | Glycerophosphoglycerol + H2O => Glycerol + Glycerol 3-phosphate + H+ | cytosol | 3.1.4.46 | WP_039623613.1 | -
GPDDA5pp: Glycerophosphodiester phosphodiesterase (Glycerophosphoinositol) | Sn-Glycero-3-phospho-1-inositol + H2O => Glycerol 3-phosphate + H+ + Myo-Inositol | periplasm | 3.1.4.44 | - | -
PGPP120pp: Phosphatidylglycerol phosphate phosphatase (periplasm, n-C14:0) | H2O + Phosphatidylglycerophosphate (didodecanoyl, n-C12:0) => Phosphatidylglycerol (didodecanoyl, n-C12:0) + Phosphate | periplasm | 3.1.3.27 | WP_052251744.1 | -
CLPNS120pp: Cardiolipin synthase (periplasmic, n-C12:0) | 2 Phosphatidylglycerol (didodecanoyl, n-C12:0) <=> Cardiolipin (tetradodecanoyl, n-C12:0) + Glycerol | periplasm | - | WP_039623580.1 or WP_039623624.1 | -
CLPNH120pp: Cardiolipin hydrolase (periplasm, n-C12:0) | Cardiolipin (tetradodecanoyl, n-C12:0) + H2O => H+ + 1,2-didodecanoyl-sn-glycerol 3-phosphate + Phosphatidylglycerol (didodecanoyl, n-C12:0) | periplasm | - | - | -
PLIPA2A120pp: Phospholipase A2 (phosphatidate, n-C12:0) (periplasm) | H2O + 1,2-didodecanoyl-sn-glycerol 3-phosphate => 1-dodecanoyl-sn-glycerol 3-phosphate + Dodecanoate (n-C12:0) + H+ | periplasm | 3.1.1.4 | WP_039622080.1 | -
LPLIPAL1A120pp: Lysophospholipase L1 (2-acylglycerophosphotidate, n-C12:0) (periplasm) | 1-dodecanoyl-sn-glycerol 3-phosphate + H2O => Dodecanoate (n-C12:0) + Glycerol 3-phosphate + H+ | periplasm | 3.1.1.5 | WP_039623280.1 | -
PLIPA1G120pp: Phospholipase A1 (phosphatidylglycerol, n-C12:0) (periplasm) | H2O + Phosphatidylglycerol (didodecanoyl, n-C12:0) => 2-Acyl-sn-glycero-3-phosphoglycerol (n-C12:0) + Dodecanoate (n-C12:0) + H+ | periplasm | - | WP_039622080.1 | -
PLIPA2G120pp: Phospholipase A2 (phosphatidylglycerol, n-C12:0) (periplasm) | H2O + Phosphatidylglycerol (didodecanoyl, n-C12:0) => 1-Acyl-sn-glycero-3-phosphoglycerol (n-C12:0) + Dodecanoate (n-C12:0) + H+ | periplasm | - | WP_039622080.1 | -
LPLIPAL1G120pp: Lysophospholipase L1 (2-acylglycerophosphoglycerol, n-C12:0) (periplasm) | 1-Acyl-sn-glycero-3-phosphoglycerol (n-C12:0) + H2O => Dodecanoate (n-C12:0) + Glycerophosphoglycerol + H+ | periplasm | - | WP_039623280.1 | -
CLPNS140pp: Cardiolipin synthase (periplasmic, n-C14:0) | 2 Phosphatidylglycerol (ditetradecanoyl, n-C14:0) <=> Cardiolipin (tetratetradecanoyl, n-C14:0) + Glycerol | periplasm | - | WP_039623580.1 or WP_039623624.1 | -
CLPNH140pp: Cardiolipin hydrolase (periplasm, n-C14:0) | Cardiolipin (tetratetradecanoyl, n-C14:0) + H2O => H+ + 1,2-ditetradecanoyl-sn-glycerol 3-phosphate + Phosphatidylglycerol (ditetradecanoyl, n-C14:0) | periplasm | - | - | -
PAPA140pp: Phosphatidate phosphatase (periplasmic, n-C14:0) | H2O + 1,2-ditetradecanoyl-sn-glycerol 3-phosphate => 1,2-Diacyl-sn-glycerol (ditetradecanoyl, n-C14:0) + Phosphate | periplasm | - | - | -
PLIPA2A140pp: Phospholipase A2 (phosphatidate, n-C14:0) (periplasm) | H2O + 1,2-ditetradecanoyl-sn-glycerol 3-phosphate => 1-tetradecanoyl-sn-glycerol 3-phosphate + H+ + Tetradecanoate (n-C14:0) | periplasm | 3.1.1.4 | WP_039622080.1 | -
LPLIPAL1A140pp: Lysophospholipase L1 (2-acylglycerophosphotidate, n-C14:0) (periplasm) | 1-tetradecanoyl-sn-glycerol 3-phosphate + H2O => Glycerol 3-phosphate + H+ + Tetradecanoate (n-C14:0) | periplasm | 3.1.1.5 | WP_039623280.1 | -
PLIPA1G140pp: Phospholipase A1 (phosphatidylglycerol, n-C14:0) (periplasm) | H2O + Phosphatidylglycerol (ditetradecanoyl, n-C14:0) => 2-Acyl-sn-glycero-3-phosphoglycerol (n-C14:0) + H+ + Tetradecanoate (n-C14:0) | periplasm | - | WP_039622080.1 | -
PLIPA2G140pp: Phospholipase A2 (phosphatidylglycerol, n-C14:0) (periplasm) | H2O + Phosphatidylglycerol (ditetradecanoyl, n-C14:0) => 1-Acyl-sn-glycero-3-phosphoglycerol (n-C14:0) + H+ + Tetradecanoate (n-C14:0) | periplasm | - | WP_039622080.1 | -
LPLIPAL1G140pp: Lysophospholipase L1 (2-acylglycerophosphoglycerol, n-C14:0) (periplasm) | 1-Acyl-sn-glycero-3-phosphoglycerol (n-C14:0) + H2O => Glycerophosphoglycerol + H+ + Tetradecanoate (n-C14:0) | periplasm | - | WP_039623280.1 | -
CLPNS141pp: Cardiolipin synthase (periplasmic, n-C14:1) | 2 Phosphatidylglycerol (ditetradec-7-enoyl, n-C14:1) <=> Cardiolipin (tetratetradec-7-enoyl, n-C14:1) + Glycerol | periplasm | - | WP_039623580.1 or WP_039623624.1 | -
CLPNH141pp: Cardiolipin hydrolase (periplasm, n-C14:1) | Cardiolipin (tetratetradec-7-enoyl, n-C14:1) + H2O => H+ + 1,2-ditetradec-7-enoyl-sn-glycerol 3-phosphate + Phosphatidylglycerol (ditetradec-7-enoyl, n-C14:1) | periplasm | - | - | -
PAPA141pp: Phosphatidate phosphatase (periplasmic, n-C14:1) | H2O + 1,2-ditetradec-7-enoyl-sn-glycerol 3-phosphate => 1,2-Diacyl-sn-glycerol (ditetradec-7-enoyl, n-C14:1) + Phosphate | periplasm | - | - | -
PLIPA2A141pp: Phospholipase A2 (phosphatidate, n-C14:1) (periplasm) | H2O + 1,2-ditetradec-7-enoyl-sn-glycerol 3-phosphate => 1-tetradec-7-enoyl-sn-glycerol 3-phosphate + H+ + Tetradecenoate (n-C14:1) | periplasm | 3.1.1.4 | WP_039622080.1 | -
LPLIPAL1A141pp: Lysophospholipase L1 (2-acylglycerophosphotidate, n-C14:1) (periplasm) | 1-tetradec-7-enoyl-sn-glycerol 3-phosphate + H2O => Glycerol 3-phosphate + H+ + Tetradecenoate (n-C14:1) | periplasm | 3.1.1.5 | WP_039623280.1 | -
PLIPA1G141pp: Phospholipase A1 (phosphatidylglycerol, n-C14:1) (periplasm) | H2O + Phosphatidylglycerol (ditetradec-7-enoyl, n-C14:1) => 2-Acyl-sn-glycero-3-phosphoglycerol (n-C14:1) + H+ + Tetradecenoate (n-C14:1) | periplasm | - | WP_039622080.1 | -
PLIPA2G141pp: Phospholipase A2 (phosphatidylglycerol, n-C14:1) (periplasm) | H2O + Phosphatidylglycerol (ditetradec-7-enoyl, n-C14:1) => 1-Acyl-sn-glycero-3-phosphoglycerol (n-C14:1) + H+ + Tetradecenoate (n-C14:1) | periplasm | - | WP_039622080.1 | -
LPLIPAL1G141pp: Lysophospholipase L1 (2-acylglycerophosphoglycerol, n-C14:1) (periplasm) | 1-Acyl-sn-glycero-3-phosphoglycerol (n-C14:1) + H2O => Glycerophosphoglycerol + H+ + Tetradecenoate (n-C14:1) | periplasm | - | WP_039623280.1 | -
CLPNS160pp: Cardiolipin synthase (periplasmic, n-C16:0) | 2 Phosphatidylglycerol (dihexadecanoyl, n-C16:0) <=> Cardiolipin (tetrahexadecanoyl, n-C16:0) + Glycerol | periplasm | - | WP_039623580.1 or WP_039623624.1 | -
CLPNH160pp: Cardiolipin hydrolase (periplasm, n-C16:0) | Cardiolipin (tetrahexadecanoyl, n-C16:0) + H2O => H+ + 1,2-dihexadecanoyl-sn-glycerol 3-phosphate + Phosphatidylglycerol (dihexadecanoyl, n-C16:0) | periplasm | - | - | -
PLIPA2A160pp: Phospholipase A2 (phosphatidate, n-C16:0) (periplasm) | H2O + 1,2-dihexadecanoyl-sn-glycerol 3-phosphate => 1-hexadecanoyl-sn-glycerol 3-phosphate + H+ + Hexadecanoate (n-C16:0) | periplasm | 3.1.1.4 | WP_039622080.1 | -
LPLIPAL1A160pp: Lysophospholipase L1 (2-acylglycerophosphotidate, n-C16:0) (periplasm) | 1-hexadecanoyl-sn-glycerol 3-phosphate + H2O => Glycerol 3-phosphate + H+ + Hexadecanoate (n-C16:0) | periplasm | 3.1.1.5 | WP_039623280.1 | -
PLIPA1G160pp: Phospholipase A1 (phosphatidylglycerol, n-C16:0) (periplasm) | H2O + Phosphatidylglycerol (dihexadecanoyl, n-C16:0) => 2-Acyl-sn-glycero-3-phosphoglycerol (n-C16:0) + H+ + Hexadecanoate (n-C16:0) | periplasm | - | WP_039622080.1 | -
PLIPA2G160pp: Phospholipase A2 (phosphatidylglycerol, n-C16:0) (periplasm) | H2O + Phosphatidylglycerol (dihexadecanoyl, n-C16:0) => 1-Acyl-sn-glycero-3-phosphoglycerol (n-C16:0) + H+ + Hexadecanoate (n-C16:0) | periplasm | - | WP_039622080.1 | -
LPLIPAL1G160pp: Lysophospholipase L1 (2-acylglycerophosphoglycerol, n-C16:0) (periplasm) | 1-Acyl-sn-glycero-3-phosphoglycerol (n-C16:0) + H2O => Glycerophosphoglycerol + H+ + Hexadecanoate (n-C16:0) | periplasm | - | WP_039623280.1 | -
CLPNS161pp: Cardiolipin synthase (periplasmic, n-C16:1) | 2 Phosphatidylglycerol (dihexadec-9-enoyl, n-C16:1) <=> Cardiolipin (tetrahexadec-9-enoyl, n-C16:1) + Glycerol | periplasm | - | WP_039623580.1 or WP_039623624.1 | -
CLPNH161pp: Cardiolipin hydrolase (periplasm, n-C16:1) | Cardiolipin (tetrahexadec-9-enoyl, n-C16:1) + H2O => H+ + 1,2-dihexadec-9-enoyl-sn-glycerol 3-phosphate + Phosphatidylglycerol (dihexadec-9-enoyl, n-C16:1) | periplasm | - | - | -
PLIPA2A161pp: Phospholipase A2 (phosphatidate, n-C16:1) (periplasm) | H2O + 1,2-dihexadec-9-enoyl-sn-glycerol 3-phosphate => 1-hexadec-9-enoyl-sn-glycerol 3-phosphate + H+ + Hexadecenoate (n-C16:1) | periplasm | - | WP_039622080.1 | -
LPLIPAL1A161pp: Lysophospholipase L1 (2-acylglycerophosphotidate, n-C16:1) (periplasm) | 1-hexadec-9-enoyl-sn-glycerol 3-phosphate + H2O => Glycerol 3-phosphate + H+ + Hexadecenoate (n-C16:1) | periplasm | - | WP_039623280.1 | -
PLIPA1G161pp: Phospholipase A1 (phosphatidylglycerol, n-C16:1) (periplasm) | H2O + Phosphatidylglycerol (dihexadec-9-enoyl, n-C16:1) => 2-Acyl-sn-glycero-3-phosphoglycerol (n-C16:1) + H+ + Hexadecenoate (n-C16:1) | periplasm | - | WP_039622080.1 | -
PLIPA2G161pp: Phospholipase A2 (phosphatidylglycerol, n-C16:1) (periplasm) | H2O + Phosphatidylglycerol (dihexadec-9-enoyl, n-C16:1) => 1-Acyl-sn-glycero-3-phosphoglycerol (n-C16:1) + H+ + Hexadecenoate (n-C16:1) | periplasm | - | WP_039622080.1 | -
LPLIPAL1G161pp: Lysophospholipase L1 (2-acylglycerophosphoglycerol, n-C16:1) (periplasm) | 1-Acyl-sn-glycero-3-phosphoglycerol (n-C16:1) + H2O => Glycerophosphoglycerol + H+ + Hexadecenoate (n-C16:1) | periplasm | - | WP_039623280.1 | -
CLPNS180pp: Cardiolipin synthase (periplasmic, n-C18:0) | 2 Phosphatidylglycerol (dioctadecanoyl, n-C18:0) <=> Cardiolipin (tetraoctadecanoyl, n-C18:0) + Glycerol | periplasm | - | WP_039623580.1 or WP_039623624.1 | -
CLPNH180pp: Cardiolipin hydrolase (periplasm, n-C18:0) | Cardiolipin (tetraoctadecanoyl, n-C18:0) + H2O => H+ + 1,2-dioctadecanoyl-sn-glycerol 3-phosphate + Phosphatidylglycerol (dioctadecanoyl, n-C18:0) | periplasm | - | - | -
PLIPA2A180pp: Phospholipase A2 (phosphatidate, n-C18:0) (periplasm) | H2O + 1,2-dioctadecanoyl-sn-glycerol 3-phosphate => 1-octadecanoyl-sn-glycerol 3-phosphate + H+ + Octadecanoate (n-C18:0) | periplasm | 3.1.1.4 | WP_039622080.1 | -
LPLIPAL1A180pp: Lysophospholipase L1 (2-acylglycerophosphotidate, n-C18:0) (periplasm) | 1-octadecanoyl-sn-glycerol 3-phosphate + H2O => Glycerol 3-phosphate + H+ + Octadecanoate (n-C18:0) | periplasm | 3.1.1.5 | WP_039623280.1 | -
PLIPA1G180pp: Phospholipase A1 (phosphatidylglycerol, n-C18:0) (periplasm) | H2O + Phosphatidylglycerol (dioctadecanoyl, n-C18:0) => 2-Acyl-sn-glycero-3-phosphoglycerol (n-C18:0) + H+ + Octadecanoate (n-C18:0) | periplasm | - | WP_039622080.1 | -
PLIPA2G180pp: Phospholipase A2 (phosphatidylglycerol, n-C18:0) (periplasm) | H2O + Phosphatidylglycerol (dioctadecanoyl, n-C18:0) => 1-Acyl-sn-glycero-3-phosphoglycerol (n-C18:0) + H+ + Octadecanoate (n-C18:0) | periplasm | - | WP_039622080.1 | -
LPLIPAL1G180pp: Lysophospholipase L1 (2-acylglycerophosphoglycerol, n-C18:0) (periplasm) | 1-Acyl-sn-glycero-3-phosphoglycerol (n-C18:0) + H2O => Glycerophosphoglycerol + H+ + Octadecanoate (n-C18:0) | periplasm | - | WP_039623280.1 | -
CLPNS181pp: Cardiolipin synthase (periplasmic, n-C18:1) | 2 Phosphatidylglycerol (dioctadec-11-enoyl, n-C18:1) <=> Cardiolipin (tetraoctadec-11-enoyl, n-C18:1) + Glycerol | periplasm | - | WP_039623580.1 or WP_039623624.1 | -
CLPNH181pp: Cardiolipin hydrolase (periplasm, n-C18:1) | Cardiolipin (tetraoctadec-11-enoyl, n-C18:1) + H2O => H+ + 1,2-dioctadec-11-enoyl-sn-glycerol 3-phosphate + Phosphatidylglycerol (dioctadec-11-enoyl, n-C18:1) | periplasm | - | - | -
PLIPA2A181pp: Phospholipase A2 (phosphatidate, n-C18:1) (periplasm) | H2O + 1,2-dioctadec-11-enoyl-sn-glycerol 3-phosphate => 1-octadec-11-enoyl-sn-glycerol 3-phosphate + H+ + Octadecenoate (n-C18:1) | periplasm | - | WP_039622080.1 | -
LPLIPAL1A181pp: Lysophospholipase L1 (2-acylglycerophosphotidate, n-C18:1) (periplasm) | 1-octadec-11-enoyl-sn-glycerol 3-phosphate + H2O => Glycerol 3-phosphate + H+ + Octadecenoate (n-C18:1) | periplasm | - | WP_039623280.1 | -
PLIPA1G181pp: Phospholipase A1 (phosphatidylglycerol, n-C18:1) (periplasm) | H2O + Phosphatidylglycerol (dioctadec-11-enoyl, n-C18:1) => 2-Acyl-sn-glycero-3-phosphoglycerol (n-C18:1) + H+ + Octadecenoate (n-C18:1) | periplasm | - | WP_039622080.1 | -
PLIPA2G181pp: Phospholipase A2 (phosphatidylglycerol, n-C18:1) (periplasm) | H2O + Phosphatidylglycerol (dioctadec-11-enoyl, n-C18:1) => 1-Acyl-sn-glycero-3-phosphoglycerol (n-C18:1) + H+ + Octadecenoate (n-C18:1) | periplasm | - | WP_039622080.1 | -
LPLIPAL1G181pp: Lysophospholipase L1 (2-acylglycerophosphoglycerol, n-C18:1) (periplasm) | 1-Acyl-sn-glycero-3-phosphoglycerol (n-C18:1) + H2O => Glycerophosphoglycerol + H+ + Octadecenoate (n-C18:1) | periplasm | - | WP_039623280.1 | -
PGPP140pp: Phosphatidylglycerol phosphate phosphatase (periplasm, n-C14:0) | H2O + Phosphatidylglycerophosphate (ditetradecanoyl, n-C14:0) => Phosphatidylglycerol (ditetradecanoyl, n-C14:0) + Phosphate | periplasm | - | WP_052251744.1 | -
PGPP141pp: Phosphatidylglycerol phosphate phosphatase (periplasm, n-C14:1) | H2O + Phosphatidylglycerophosphate (ditetradec-7-enoyl, n-C14:1) => Phosphatidylglycerol (ditetradec-7-enoyl, n-C14:1) + Phosphate | periplasm | - | WP_052251744.1 | -
PGPP160pp: Phosphatidylglycerol phosphate phosphatase (periplasm, n-C16:0) | H2O + Phosphatidylglycerophosphate (dihexadecanoyl, n-C16:0) => Phosphatidylglycerol (dihexadecanoyl, n-C16:0) + Phosphate | periplasm | 3.1.3.27 | WP_052251744.1 | -
PGPP161pp: Phosphatidylglycerol phosphate phosphatase (periplasm, n-C16:1) | H2O + Phosphatidylglycerophosphate (dihexadec-9-enoyl, n-C16:1) => Phosphatidylglycerol (dihexadec-9-enoyl, n-C16:1) + Phosphate | periplasm | 3.1.3.27 | WP_052251744.1 | -
PGPP180pp: Phosphatidylglycerol phosphate phosphatase (periplasm, n-C18:0) | H2O + Phosphatidylglycerophosphate (dioctadecanoyl, n-C18:0) => Phosphatidylglycerol (dioctadecanoyl, n-C18:0) + Phosphate | periplasm | 3.1.3.27 | WP_052251744.1 | -
PGPP181pp: Phosphatidylglycerol phosphate phosphatase (periplasm, n-C18:1) | H2O + Phosphatidylglycerophosphate (dioctadec-11-enoyl, n-C18:1) => Phosphatidylglycerol (dioctadec-11-enoyl, n-C18:1) + Phosphate | periplasm | 3.1.3.27 | WP_052251744.1 | -
PLIPA1E120pp: Phospholipase A1 (phosphatidylethanolamine, n-C12:0) (periplasm) | H2O + Phosphatidylethanolamine (didodecanoyl, n-C12:0) => 2-Acyl-sn-glycero-3-phosphoethanolamine (n-C12:0) + Dodecanoate (n-C12:0) + H+ | periplasm | - | WP_039622080.1 | -
PLIPA1E140pp: Phospholipase A1 (phosphatidylethanolamine, n-C14:0) (periplasm) | H2O + Phosphatidylethanolamine (ditetradecanoyl, n-C14:0) => 2-Acyl-sn-glycero-3-phosphoethanolamine (n-C14:0) + H+ + Tetradecanoate (n-C14:0) | periplasm | - | WP_039622080.1 | -
PLIPA1E141pp: Phospholipase A1 (phosphatidylethanolamine, n-C14:1) (periplasm) | H2O + Phosphatidylethanolamine (ditetradec-7-enoyl, n-C14:1) => 2-Acyl-sn-glycero-3-phosphoethanolamine (n-C14:1) + H+ + Tetradecenoate (n-C14:1) | periplasm | - | WP_039622080.1 | -
PLIPA1E161pp: Phospholipase A1 (phosphatidylethanolamine, n-C16:1) (periplasm) | H2O + Phosphatidylethanolamine (dihexadec-9enoyl, n-C16:1) => 2-Acyl-sn-glycero-3-phosphoethanolamine (n-C16:1) + H+ + Hexadecenoate (n-C16:1) | periplasm | - | WP_039622080.1 | -
PLIPA1E180pp: Phospholipase A1 (phosphatidylethanolamine, n-C18:0) (periplasm) | H2O + Phosphatidylethanolamine (dioctadecanoyl, n-C18:0) => 2-Acyl-sn-glycero-3-phosphoethanolamine (n-C18:0) + H+ + Octadecanoate (n-C18:0) | periplasm | 3.1.1.32 | WP_039622080.1 | -
PLIPA1E181pp: Phospholipase A1 (phosphatidylethanolamine, n-C18:1) (periplasm) | H2O + Phosphatidylethanolamine (dioctadec-11-enoyl, n-C18:1) => 2-Acyl-sn-glycero-3-phosphoethanolamine (n-C18:1) + H+ + Octadecenoate (n-C18:1) | periplasm | - | WP_039622080.1 | -
PLIPA2E120pp: Phospholipase A2 (phosphatidylethanolamine, n-C12:0) (periplasm) | H2O + Phosphatidylethanolamine (didodecanoyl, n-C12:0) => 1-Acyl-sn-glycero-3-phosphoethanolamine (n-C12:0) + Dodecanoate (n-C12:0) + H+ | periplasm | - | WP_039622080.1 | -
LPLIPAL1E120pp: Lysophospholipase L1 (2-acylglycerophosphoethanolamine, n-C12:0) (periplasm) | 1-Acyl-sn-glycero-3-phosphoethanolamine (n-C12:0) + H2O => Dodecanoate (n-C12:0) + Sn-Glycero-3-phosphoethanolamine + H+ | periplasm | - | WP_039623280.1 | -
PLIPA2E140pp: Phospholipase A2 (phosphatidylethanolamine, n-C14:0) (periplasm) | H2O + Phosphatidylethanolamine (ditetradecanoyl, n-C14:0) => 1-Acyl-sn-glycero-3-phosphoethanolamine (n-C14:0) + H+ + Tetradecanoate (n-C14:0) | periplasm | - | WP_039622080.1 | -
LPLIPAL1E140pp: Lysophospholipase L1 (2-acylglycerophosphoethanolamine, n-C14:0) (periplasm) | 1-Acyl-sn-glycero-3-phosphoethanolamine (n-C14:0) + H2O => Sn-Glycero-3-phosphoethanolamine + H+ + Tetradecanoate (n-C14:0) | periplasm | - | WP_039623280.1 | -
PLIPA2E141pp: Phospholipase A2 (phosphatidylethanolamine, n-C14:1) (periplasm) | H2O + Phosphatidylethanolamine (ditetradec-7-enoyl, n-C14:1) => 1-Acyl-sn-glycero-3-phosphoethanolamine (n-C14:1) + H+ + Tetradecenoate (n-C14:1) | periplasm | - | WP_039622080.1 | -
LPLIPAL1E141pp: Lysophospholipase L1 (2-acylglycerophosphoethanolamine, n-C14:1) (periplasm) | 1-Acyl-sn-glycero-3-phosphoethanolamine (n-C14:1) + H2O => Sn-Glycero-3-phosphoethanolamine + H+ + Tetradecenoate (n-C14:1) | periplasm | - | WP_039623280.1 | -
PLIPA2E160pp: Phospholipase A2 (phosphatidylethanolamine, n-C16:0) (periplasm) | H2O + Phosphatidylethanolamine (dihexadecanoyl, n-C16:0) => 1-Acyl-sn-glycero-3-phosphoethanolamine (n-C16:0) + H+ + Hexadecanoate (n-C16:0) | periplasm | - | WP_039622080.1 | -
LPLIPAL1E160pp: Lysophospholipase L1 (2-acylglycerophosphoethanolamine, n-C16:0) (periplasm) | 1-Acyl-sn-glycero-3-phosphoethanolamine (n-C16:0) + H2O => Sn-Glycero-3-phosphoethanolamine + H+ + Hexadecanoate (n-C16:0) | periplasm | - | WP_039623280.1 | -
PLIPA2E161pp: Phospholipase A2 (phosphatidylethanolamine, n-C16:1) (periplasm) | H2O + Phosphatidylethanolamine (dihexadec-9enoyl, n-C16:1) => 1-Acyl-sn-glycero-3-phosphoethanolamine (n-C16:1) + H+ + Hexadecenoate (n-C16:1) | periplasm | - | WP_039622080.1 | -
LPLIPAL1E161pp: Lysophospholipase L1 (2-acylglycerophosphoethanolamine, n-C16:1) (periplasm) | 1-Acyl-sn-glycero-3-phosphoethanolamine (n-C16:1) + H2O => Sn-Glycero-3-phosphoethanolamine + H+ + Hexadecenoate (n-C16:1) | periplasm | - | WP_039623280.1 | -
PLIPA2E180pp: Phospholipase A2 (phosphatidylethanolamine, n-C18:0) (periplasm) | H2O + Phosphatidylethanolamine (dioctadecanoyl, n-C18:0) => 1-Acyl-sn-glycero-3-phosphoethanolamine (n-C18:0) + H+ + Octadecanoate (n-C18:0) | periplasm | - | WP_039622080.1 | -
LPLIPAL1E180pp: Lysophospholipase L1 (2-acylglycerophosphoethanolamine, n-C18:0) (periplasm) | 1-Acyl-sn-glycero-3-phosphoethanolamine (n-C18:0) + H2O => Sn-Glycero-3-phosphoethanolamine + H+ + Octadecanoate (n-C18:0) | periplasm | - | WP_039623280.1 | -
PLIPA2E181pp: Phospholipase A2 (phosphatidylethanolamine, n-C18:1) (periplasm) | H2O + Phosphatidylethanolamine (dioctadec-11-enoyl, n-C18:1) => 1-Acyl-sn-glycero-3-phosphoethanolamine (n-C18:1) + H+ + Octadecenoate (n-C18:1) | periplasm | - | WP_039622080.1 | -
LPLIPAL1E181pp: Lysophospholipase L1 (2-acylglycerophosphoethanolamine, n-C18:1) (periplasm) | 1-Acyl-sn-glycero-3-phosphoethanolamine (n-C18:1) + H2O => Sn-Glycero-3-phosphoethanolamine + H+ + Octadecenoate (n-C18:1) | periplasm | - | WP_039623280.1 | -

Genes: WP_039622538.1, WP_039623581.1, WP_039623580.1, WP_039623624.1, WP_039623209.1, WP_039621968.1, WP_039619861.1, WP_039623613.1, WP_039623280.1, WP_052251744.1, WP_039620115.1, WP_039622080.1, WP_039620286.1, WP_039619743.1